# Coenzyme metabolism > molybdenum cofactor biosynthesis > molybdopterin biosynthesis

Organism: Physcomitrium patens
Source: MapMan bin assignment (MapMan store resource 542)

Coenzyme metabolism > molybdenum cofactor biosynthesis > molybdopterin biosynthesis > sulphurylase (CNX5) (1):
- pp3c19_6530v3.1

Coenzyme metabolism > molybdenum cofactor biosynthesis > molybdopterin biosynthesis > molybdopterin synthase complex (3):
- pp3c13_8000v3.1
- pp3c24_14090v3.1
- pp3c5_7650v3.1

Identifier: 7.1.2
Parent bin: Coenzyme metabolism > molybdenum cofactor biosynthesis
Child terms with annotated genes: Coenzyme metabolism > molybdenum cofactor biosynthesis > molybdopterin biosynthesis > sulphurylase (CNX5) (1); Coenzyme metabolism > molybdenum cofactor biosynthesis > molybdopterin biosynthesis > molybdopterin synthase complex (3)
